Organism: Lotus japonicus
Source: MapMan bin assignment (MapMan store resource 543)

Genes assigned to this bin (1):
- lotjagi2g1v0196200

MapMan bin: Vesicle trafficking > retrograde trafficking > Retromer-mediated protein recycling > Retromer complex > component VPS26c
Identifier: 22.2.4.1.4
Parent bin: Vesicle trafficking > retrograde trafficking > Retromer-mediated protein recycling > Retromer complex
